MapMan bin: Chromatin organisation > DNA methylation > cytosine methylation reader activities > methylation reader (MBD5-6)
Species: Cardamine hirsuta
Database: MapMan bin assignment (PLAZA 5.0)
Identifier: 12.5.4.2
Parent bin: Chromatin organisation > DNA methylation > cytosine methylation reader activities

Genes assigned to this bin (1):
- CARHR285750
